Organism: Thermomonospora umbrina. Proteins placed by automatic annotation (unreviewed entries).

Sub-pathway: UDP-alpha-D-glucuronate from UDP-alpha-D-glucose
Step 1 of 1: UDP-glucose 6-dehydrogenase (EC 1.1.1.22). Genes: DFJ69_3845 (A0A3D9SRC5)
  UDP-alpha-D-glucose + 2 NAD(+) + H2O = UDP-alpha-D-glucuronate + 2 NADH + 3 H(+) [RHEA:23596]

Pathway: UDP-alpha-D-glucuronate biosynthesis (nucleotide-sugar biosynthesis) in Thermomonospora umbrina.
